Organism: Juglans regia

Inferred computationally, by protein orthology, from the curated rice pathway; names of forms and residue numbers follow that pathway's proteins.

Steps (the source gives no order):

(1) trans-zeatin+UDP-D-glucose->trans-zeatin-O-glucoside+UDP
Equation: trans-zeatin + UDP-Glc -> trans-zeatin-O-glucoside + UDP
Takes place in: cytosol
Enzyme or catalyst: Trans-zeatin O-beta-D-glucosyltransferase, trans-zeatin O-beta-D-glucosyltransferase activity (EC 2.4.1.203)
Where:
  UDP-Glc = UDP-alpha-D-glucose(2-)
  Trans-zeatin O-beta-D-glucosyltransferase = any of Homologues of UDP-glucoronosyl and UDP-glucosyl transferase domain containing protein (LOC_OS07G13770.1), LOC109007327, Homologues of flavonol-3-O-glycoside-7-O-glucosyltransferase 1 (LOC_OS01G08090.1)
  Homologues of UDP-glucoronosyl and UDP-glucosyl transferase domain containing protein (LOC_OS07G13770.1) = any of Jr14_10170, LOC108991777, Jr14_10160
  Homologues of flavonol-3-O-glycoside-7-O-glucosyltransferase 1 (LOC_OS01G08090.1) = any of LOC108995239, LOC109013112, Jr03_20560, LOC108984484

(2) dihydrozeatin+UDP-D-glucose->dihydrozeatin-O-glucoside+UDP
Equation: dihydrozeatin + UDP-Glc -> dihydrozeatin-O-glucoside + UDP
Takes place in: cytosol
Enzyme or catalyst: Trans-zeatin O-beta-D-glucosyltransferase, glycosyltransferase activity (EC 2.4)

(3) cis-zeatin+UDP-D-glucose->cis-zeatin-O-glucoside+UDP
Equation: cis-zeatin + UDP-Glc -> cis-zeatin-O-glucoside + UDP
Takes place in: cytosol
Enzyme or catalyst: Trans-zeatin O-beta-D-glucosyltransferase, cis-zeatin O-beta-D-glucosyltransferase activity (EC 2.4.1.215)

(4) dihydrozeatin-9-N-glucoside+UDP-D-glucose->dihydrozeatin-9-N-glucoside-O-glucoside+UDP
Equation: dihydrozeatin-9-N-glucoside + UDP-Glc -> dihydrozeatin-9-N-glucoside-O-glucoside + UDP
Takes place in: cytosol
Enzyme or catalyst: Trans-zeatin O-beta-D-glucosyltransferase, glycosyltransferase activity (EC 2.4)
Where:
  dihydrozeatin-9-N-glucoside = 9-(alpha-D-glucosyl)dihydrozeatin

Genes (8): Jr03_20560, Jr14_10160, Jr14_10170, LOC108984484, LOC108991777, LOC108995239, LOC109007327, LOC109013112

Name of the pathway: Cytokinins-O-glucoside biosynthesis
Plant Reactome R-JRE-1119473; GO: cytokinin biosynthetic process (GO:0009691)

Part of: Hormone signaling, transport, and metabolism